A KEGG organism pathway
Organism: Methylomarinovum tepidoasis (Prokaryotes > Bacteria > other Gammaproteobacteria > Methylomarinovum)
Projected from a reference pathway through KEGG orthologs, so not all of it need apply to this organism.
Only part of this genome's gene assignments is listed here.

Reactions:
* Acyl-carrier protein + Long-chain fatty acid <=> Long-chain acyl-[acyl-carrier protein]. ATP + Long-chain fatty acid + Acyl-carrier protein <=> AMP + Diphosphate + Long-chain acyl-[acyl-carrier protein] (R01406, EC 6.2.1.20). Catalysed by acyl-[acyl-carrier-protein]-phospholipid O-acyltransferase / long-chain-fatty-acid--[acyl-carrier-protein] ligase: MIN45_P1669.
* Primary alcohol <=> Aldehyde. Primary alcohol + NAD+ <=> Aldehyde + NADH + H+ (R00623, EC 1.1.1.1). Catalysed by alcohol dehydrogenase: MIN45_P0748.

The pathway described above: Fatty acid degradation - Methylomarinovum tepidoasis
KEGG pathway meiy00071
Class: Metabolism > Lipid metabolism
